# Neuroactive ligand signaling - Ochotona princeps (American pika)
KEGG pathway opi04082
Organism: Ochotona princeps (American pika) (Eukaryotes > Animals > Mammals > Lagomorpha)
The steps and any description are KEGG's general ones. This genome's genes are matched to them by orthology.
Class: Environmental Information Processing > Signaling molecules and interaction

## Interactions and regulation (reference wiring, genes placed by orthology)
L-Glutamate is linked to GRM1/GRM5, GRM2 group (GRM2, GRM3, GRM4, GRM6, GRM7, GRM8), GRIN3A group (GRIN3A, GRIN3B, GRIN1, GRIN2A, GRIN2B, GRIN2C, GRIN2D), GRIA1 group (GRIA1, GRIA2, GRIA3, GRIA4), GRIK1 group (GRIK1, GRIK2, GRIK3, GRIK4, GRIK5) and SLC1A1 group (SLC1A1, SLC1A2, SLC1A3, SLC1A6, SLC1A7) (relation type not given).
GRM1/GRM5 activates 101517012 [GNAQ] and 101526074 [GNAS].
101517012 [GNAQ] activates PLCB3 group (PLCB3, PLCB1, PLCB4, PLCB2).
PLCB3 group is linked to PRKCA/PRKCB/PRKCG via Diacylglycerol.
101526074 [GNAS] activates ADCY1 group (ADCY1, ADCY2, ADCY3, ADCY5, ADCY6, ADCY7, ADCY8, ADCY9, ADCY4).
ADCY1 group is linked to PRKACA/PRKACB/101525119 [PKA] via 3',5'-Cyclic AMP.
GRM2 group activates GNB5 group (GNB5, GNAI1, GNAI3, GNAI2, GNAO1, GNB1, GNB2, GNB3, GNG3, GNG4, GNG5, GNG7, GNG10, GNG11, GNGT1, GNGT2, GNG13, GNG2, GNG12, GNG14, GNB4, GNG8).
GNB5 group inhibits ADCY2 group (ADCY1, ADCY2, ADCY3, ADCY5, ADCY6, ADCY7, ADCY8, ADCY9, ADCY4, GABRR3, GABRR2, GABRR1).
Calcium cation/Sodium cation is linked to GRIN3A group (relation type not given).
Sodium cation is linked to GRIA1 group (relation type not given).
L-Adrenaline/L-Noradrenaline is linked to ADRA1D/ADRA1B/ADRA1A, ADRB1/ADRB2, ADRA2A/ADRA2B and SLC6A2 (relation type not given).
ADRA1D/ADRA1B/ADRA1A activates GNA11/101517012 [GNAQ].
GNA11/101517012 [GNAQ] activates PLCB3 group.
ADRA2A/ADRA2B activates GNB5 group.
GNB5 group inhibits ADCY1 group.
ADRB1/ADRB2 activates 101526074 [GNAS].
L-Adrenaline/L-Noradrenaline is linked to SLC18A1/SLC18A2 (relation type not given).
Sodium cation/Calcium cation is linked to GRIK1 group (relation type not given).
L-Glutamate is linked to SLC17A7/SLC17A6/SLC17A8 (relation type not given).
Histamine is linked to HRH1, HRH2 and HRH3/101516988 [HRH3] (relation type not given).
HRH3/101516988 [HRH3] activates GNB5 group.
HRH2 activates 101526074 [GNAS].
HRH1 activates GNA11/101517012 [GNAQ].
Histamine is linked to SLC18A1/SLC18A2 (relation type not given).
4-Aminobutanoate is linked to GABBR1/GABBR2, GABRR3 group (GABRR3, GABRR2, GABRR1, GABRA1, GABRA3, GABRA6, GABRA5, GABRA4, GABRA2, GABRB3, GABRB2, GABRB1, GABRD, GABRE, GABRG3, GABRG2, GABRG1, GABRP, GABRQ, 101517564 [GABRA]) and SLC6A1 group (SLC6A1, SLC6A11, SLC6A12, SLC6A13) (relation type not given).
GABBR1/GABBR2 activates GNB5 group.
Glycine is linked to GLRA1/GLRB/GLRA3 and SLC6A9/SLC6A5 (relation type not given).
Cl- is linked to GLRA1/GLRB/GLRA3 (relation type not given).
4-Aminobutanoate is linked to SLC32A1 (relation type not given).
ATP/ADP/UTP is linked to P2RY1/P2RY2/P2RY6 (relation type not given).
P2RY1/P2RY2/P2RY6 activates GNA11/101517012 [GNAQ].
Acetylcholine is linked to CHRM1/CHRM3/CHRM5, CHRM2/CHRM4 and CHRNA3 group (CHRNA3, CHRNA4, CHRNA7, CHRNB2, CHRNB4, CHRNA6) (relation type not given).
CHRM2/CHRM4 activates GNB5 group.
CHRM1/CHRM3/CHRM5 activates GNA11/101517012 [GNAQ].
Glycine is linked to SLC32A1 (relation type not given).
ADP/UDP-glucose is linked to P2RY13/P2RY12/P2RY14 (relation type not given).
P2RY13/P2RY12/P2RY14 activates GNB5 group.
ATP is linked to P2RX2 group (P2RX2, P2RX1, P2RX3, P2RX4, P2RX5, P2RX6) (relation type not given).
ATP is linked to ADORA1/ADORA3 (relation type not given).
ADORA1/ADORA3 activates 101526074 [GNAS].
Adenosine is linked to ADORA2A/ADORA2B (relation type not given).
ADORA2A/ADORA2B activates GNB5 group.
Sodium cation/Calcium cation is linked to P2RX2 group (relation type not given).
ACHE is linked to CHAT via Choline.
CHAT is linked to SLC18A3 via Acetylcholine.
Sodium cation/Calcium cation is linked to CHRNA3 group (relation type not given).
POMC activates MC3R/MC4R.
MC3R/MC4R activates 101526074 [GNAS].
ATP is linked to SLC17A9 (relation type not given).
Dopamine is linked to DRD1, DRD5, DRD2/DRD3 and SLC6A3 (relation type not given).
DRD1 activates 101517012 [GNAQ].
DRD2/DRD3 activates GNB5 group.
GNB5 group inhibits ADCY5.
DRD5 activates GNAL/101526074 [GNAS].
GNAL/101526074 [GNAS] activates ADCY5.
ADCY5 is linked to PRKACA/PRKACB/101525119 [PKA] via 3',5'-Cyclic AMP.
Dopamine is linked to SLC18A1/SLC18A2 (relation type not given).
AGRP inhibits MC3R/MC4R.
POMC activates OGFRL1 group (OGFRL1, OGFR, OPRD1, OPRK1, OPRL1, OPRM1).
OGFRL1 group activates GNB5 group.
PDYN activates OGFRL1 group.
PENK activates OGFRL1 group.
PNOC activates OGFRL1 group.
TAC4/TAC1 activates TACR1.
TACR1 activates GNA11/101517012 [GNAQ].
Serotonin is linked to HTR2A/HTR2B/HTR2C, HTR4/HTR6/HTR7, HTR1E group (HTR1E, HTR1F, HTR1B, HTR1A, HTR1D, HTR5A, 101527482 [HTR5]), HTR3A group (HTR3A, HTR3B, 101532254 [HTR3], 101532495 [HTR3]) and SLC6A4 (relation type not given).
HTR1E group activates GNB5 group.
HTR4/HTR6/HTR7 activates 101526074 [GNAS].
HTR2A/HTR2B/HTR2C activates GNA11/101517012 [GNAQ].
TAC1 activates TACR2.
TACR2 activates GNA11/101517012 [GNAQ].
TACR3 activates GNA11/101517012 [GNAQ].
Sodium cation is linked to HTR3A group (relation type not given).
Serotonin is linked to SLC18A1/SLC18A2 (relation type not given).

## Genes
CHAT (101517234): choline O-acetyltransferase [K00623; EC 2.3.1.6]
ACHE (101532376): acetylcholinesterase isoform X1 [K01049; EC 3.1.1.7]
PRKCA (101523549): protein kinase C alpha type [K02677; EC 2.7.11.13]
CHRM1 (101526608): muscarinic acetylcholine receptor M1 [K04129]
CHRM2 (101532237): muscarinic acetylcholine receptor M2 [K04130]
CHRM3 (101529171): muscarinic acetylcholine receptor M3 [K04131]
CHRM4 (101530695): muscarinic acetylcholine receptor M4 [K04132]
CHRM5 (101526778): muscarinic acetylcholine receptor M5 [K04133]
ADRA1A (101525165): alpha-1A adrenergic receptor [K04135]
ADRA1B (101523367): alpha-1B adrenergic receptor [K04136]
ADRA1D (101517429): alpha-1D adrenergic receptor [K04137]
ADRA2A (101527118): alpha-2A adrenergic receptor [K04138]
ADRA2B (101532634): alpha-2B adrenergic receptor [K04139]
ADRB1 (101519586): beta-1 adrenergic receptor [K04141]
ADRB2 (101520586): beta-2 adrenergic receptor [K04142]
DRD1 (101528562): D(1A) dopamine receptor [K04144]
DRD2 (101521060): D(2) dopamine receptor isoform X1 [K04145]
DRD3 (101517452): D(3) dopamine receptor isoform X2 [K04146]
HRH1 (101532033): histamine H1 receptor [K04149]
HRH2 (101525038): histamine H2 receptor [K04150]
101516988: histamine H3 receptor-like [K04151]
HRH3 (101532692): histamine H3 receptor [K04151]
HTR1E (101519249): 5-hydroxytryptamine receptor 1E [K04153]
HTR1F (101525547): 5-hydroxytryptamine receptor 1F [K04153]
HTR1B (101528037): 5-hydroxytryptamine receptor 1B [K04153]
HTR1A (101529679): 5-hydroxytryptamine receptor 1A [K04153]
HTR1D (101531032): 5-hydroxytryptamine receptor 1D [K04153]
HTR2A (101516626): 5-hydroxytryptamine receptor 2A isoform X1 [K04157]
HTR2B (101520543): 5-hydroxytryptamine receptor 2B [K04157]
HTR2C (101533834): 5-hydroxytryptamine receptor 2C isoform X1 [K04157]
HTR4 (101520829): 5-hydroxytryptamine receptor 4 [K04160]
101527482: 5-hydroxytryptamine receptor 5 [K04161]
HTR5A (101533055): 5-hydroxytryptamine receptor 5A [K04161]
HTR6 (101516289): 5-hydroxytryptamine receptor 6 [K04162]
HTR7 (101521700): 5-hydroxytryptamine receptor 7 isoform X1 [K04163]
MC3R (101521714): melanocortin receptor 3 [K04201]
MC4R (101518525): melanocortin receptor 4 [K04202]
OPRD1 (101526341): delta-type opioid receptor [K04213]
OPRK1 (101517054): kappa-type opioid receptor [K04214]
OPRM1 (101526686): mu-type opioid receptor isoform X1 [K04215]
OPRL1 (101533175): nociceptin receptor isoform X1 [K04216]
TACR1 (101518806): substance-P receptor [K04222]
TACR2 (101517473): substance-K receptor [K04223]
TACR3 (101529226): neuromedin-K receptor [K04224]
ADORA1 (101532500): adenosine receptor A1 [K04265]
ADORA2A (101533431): adenosine receptor A2a [K04266]
ADORA2B (101536064): adenosine receptor A2b [K04267]
ADORA3 (105941643): adenosine receptor A3 [K04268]
P2RY2 (101517327): P2Y purinoceptor 2 [K04269]
P2RY1 (101536217): P2Y purinoceptor 1 [K04270]
P2RY6 (101530462): P2Y purinoceptor 6 [K04272]
P2RY12 (105942613): P2Y purinoceptor 12 [K04298]
P2RY14 (101529589): P2Y purinoceptor 14 [K04299]
PRKACA (101516221): cAMP-dependent protein kinase catalytic subunit alpha [K04345; EC 2.7.11.11]
101525119: cAMP-dependent protein kinase catalytic subunit alpha-like [K04345; EC 2.7.11.11]
PRKACB (101534210): cAMP-dependent protein kinase catalytic subunit beta isoform X1 [K04345; EC 2.7.11.11]
GNG12 (101519866): guanine nucleotide-binding protein G(I)/G(S)/G(O) subunit gamma-12 [K04347]
GNG14 (101524512): putative guanine nucleotide-binding protein G(I)/G(S)/G(O) subunit gamma-14 [K04347]
GNAO1 (101524943): guanine nucleotide-binding protein G(o) subunit alpha isoform X1 [K04534]
GNB1 (101525483): guanine nucleotide-binding protein G(I)/G(S)/G(T) subunit beta-1 [K04536]
GNB2 (101529615): guanine nucleotide-binding protein G(I)/G(S)/G(T) subunit beta-2 [K04537]
GNB4 (101530547): guanine nucleotide-binding protein subunit beta-4 [K04538]
GNB5 (101532346): guanine nucleotide-binding protein subunit beta-5 [K04539]
GNG3 (101528746): guanine nucleotide-binding protein G(I)/G(S)/G(O) subunit gamma-3 [K04540]
GNG4 (101531710): guanine nucleotide-binding protein G(I)/G(S)/G(O) subunit gamma-4 [K04541]
GNG5 (101521396): guanine nucleotide-binding protein G(I)/G(S)/G(O) subunit gamma-5 [K04542]
GNG7 (101516538): guanine nucleotide-binding protein G(I)/G(S)/G(O) subunit gamma-7 [K04543]
GNG8 (101516227): guanine nucleotide-binding protein G(I)/G(S)/G(O) subunit gamma-8 [K04544]
GNG10 (101531323): guanine nucleotide-binding protein G(I)/G(S)/G(O) subunit gamma-10 [K04545]
GNG11 (101531879): guanine nucleotide-binding protein G(I)/G(S)/G(O) subunit gamma-11 [K04546]
GNG13 (101535404): guanine nucleotide-binding protein G(I)/G(S)/G(O) subunit gamma-13 [K04547]
GNGT1 (101531647): guanine nucleotide-binding protein G(T) subunit gamma-T1 [K04548]
GNGT2 (101534148): guanine nucleotide-binding protein G(I)/G(S)/G(O) subunit gamma-T2 [K04549]
GRM1 (101516509): metabotropic glutamate receptor 1 isoform X1 [K04603]
GRM5 (101517326): metabotropic glutamate receptor 5 [K04604]
GRM2 (101516247): metabotropic glutamate receptor 2 [K04605]
GRM3 (101524230): metabotropic glutamate receptor 3 isoform X1 [K04606]
GRM4 (101517083): metabotropic glutamate receptor 4 isoform X1 [K04607]
GRM6 (101520469): metabotropic glutamate receptor 6 [K04608]
GRM7 (101525338): metabotropic glutamate receptor 7 isoform X1 [K04609]
GRM8 (101524260): metabotropic glutamate receptor 8 isoform X1 [K04610]
GABBR1 (101526850): gamma-aminobutyric acid type B receptor subunit 1 isoform X1 [K04615]
GABBR2 (101534117): gamma-aminobutyric acid type B receptor subunit 2 [K04615]
GNAI1 (101516368): guanine nucleotide-binding protein G(i) subunit alpha-1 [K04630]
GNAI3 (101525340): guanine nucleotide-binding protein G(i) subunit alpha [K04630]
GNAI2 (101531957): guanine nucleotide-binding protein G(i) subunit alpha-2 [K04630]
101526074: neuroendocrine secretory protein 55-like [K04632]
GNAL (101525095): guanine nucleotide-binding protein G(olf) subunit alpha isoform X1 [K04633]
101517012: guanine nucleotide-binding protein G(q) subunit alpha [K04634]
GNA11 (101518174): guanine nucleotide-binding protein subunit alpha-11 [K04635]
CHRNA3 (101529723): neuronal acetylcholine receptor subunit alpha-3 isoform X1 [K04805]
CHRNA4 (101536091): neuronal acetylcholine receptor subunit alpha-4 [K04806]
CHRNA6 (101524736): neuronal acetylcholine receptor subunit alpha-6 [K04808]
CHRNA7 (101518087): neuronal acetylcholine receptor subunit alpha-7 [K04809]
CHRNB2 (101520921): neuronal acetylcholine receptor subunit beta-2 [K04813]
CHRNB4 (101525060): neuronal acetylcholine receptor subunit beta-4 [K04815]
HTR3A (101517397): 5-hydroxytryptamine receptor 3A [K04819]
HTR3B (101522122): 5-hydroxytryptamine receptor 3B [K04819]
101532254: 5-hydroxytryptamine receptor 3C [K04819]
101532495: LOW QUALITY PROTEIN: 5-hydroxytryptamine receptor 3C-like [K04819]
SLC6A1 (101532272): sodium- and chloride-dependent GABA transporter 1 [K05034]
SLC6A2 (101523756): solute carrier family 6 (neurotransmitter transporter, noradrenalin) member 2 [K05035]
SLC6A3 (101536711): solute carrier family 6 (neurotransmitter transporter, dopamine) member 3 [K05036]
SLC6A4 (101524353): sodium-dependent serotonin transporter [K05037]
SLC6A9 (101526180): solute carrier family 6 (neurotransmitter transporter, glycine) member 5/9 [K05038]
SLC6A5 (101530850): solute carrier family 6 (neurotransmitter transporter, glycine) member 5/9 [K05038]
SLC6A11 (101532031): sodium- and chloride-dependent GABA transporter 3 [K05044]
SLC6A12 (101516714): sodium- and chloride-dependent betaine transporter [K05045]
SLC6A13 (101516477): sodium- and chloride-dependent GABA transporter 2 isoform X1 [K05046]
101517564: LOW QUALITY PROTEIN: gamma-aminobutyric acid receptor subunit alpha-5-like [K05175]
GABRA1 (101519931): gamma-aminobutyric acid receptor subunit alpha-1 [K05175]
GABRA3 (101519973): gamma-aminobutyric acid receptor subunit alpha-3 [K05175]
GABRA6 (101520345): gamma-aminobutyric acid receptor subunit alpha-6 isoform X1 [K05175]
GABRA5 (101520700): gamma-aminobutyric acid receptor subunit alpha-5 [K05175]
GABRA4 (101535263): gamma-aminobutyric acid receptor subunit alpha-4 isoform X1 [K05175]
GABRA2 (101536067): gamma-aminobutyric acid receptor subunit alpha-2 isoform X2 [K05175]
GABRB3 (101517107): gamma-aminobutyric acid receptor subunit beta-3 isoform X1 [K05181]
GABRB2 (101520585): gamma-aminobutyric acid receptor subunit beta-2 isoform X1 [K05181]
GABRB1 (101521533): gamma-aminobutyric acid receptor subunit beta-1 [K05181]
GABRD (101521024): gamma-aminobutyric acid receptor subunit delta [K05184]
GABRE (101520392): gamma-aminobutyric acid receptor subunit epsilon [K05185]
GABRG3 (101517522): gamma-aminobutyric acid receptor subunit gamma-3 [K05186]
GABRG2 (101519526): gamma-aminobutyric acid receptor subunit gamma-2 isoform X1 [K05186]
GABRG1 (101536309): gamma-aminobutyric acid receptor subunit gamma-1 [K05186]
GABRP (101534555): LOW QUALITY PROTEIN: gamma-aminobutyric acid receptor subunit pi [K05189]
GABRR3 (101527259): gamma-aminobutyric acid receptor subunit rho-3 [K05190]
GABRR2 (101535593): gamma-aminobutyric acid receptor subunit rho-2 [K05190]
GABRR1 (101535827): gamma-aminobutyric acid receptor subunit rho-1 isoform X1 [K05190]
GABRQ (101519728): gamma-aminobutyric acid receptor subunit theta [K05192]
GLRA1 (101534556): glycine receptor subunit alpha-1 [K05193]
GLRA3 (101536475): glycine receptor subunit alpha-3 isoform X1 [K05195]
GLRB (101529552): glycine receptor subunit beta isoform X1 [K05196]
GRIA1 (101529951): glutamate receptor 1 isoform X2 [K05197]
GRIA2 (101529969): glutamate receptor 2 isoform X2 [K05198]
GRIA3 (101529293): glutamate receptor 3 isoform X1 [K05199]
GRIA4 (101529444): glutamate receptor 4 isoform X2 [K05200]
GRIK1 (101530205): glutamate receptor ionotropic, kainate 1 [K05201]
GRIK2 (101526386): glutamate receptor ionotropic, kainate 2 isoform X1 [K05202]
GRIK3 (101527992): glutamate receptor ionotropic, kainate 3 [K05203]
GRIK4 (101520746): glutamate receptor ionotropic, kainate 4 [K05204]
GRIK5 (101527681): glutamate receptor ionotropic, kainate 5 [K05205]
GRIN1 (101526017): glutamate receptor ionotropic, NMDA 1 isoform X2 [K05208]
GRIN2A (101527561): glutamate receptor ionotropic, NMDA 2A isoform X1 [K05209]
GRIN2B (101523627): glutamate receptor ionotropic, NMDA 2B [K05210]
GRIN2C (101536780): glutamate receptor ionotropic, NMDA 2C isoform X1 [K05211]
GRIN2D (101535807): glutamate receptor ionotropic, NMDA 2D [K05212]
GRIN3A (101518204): glutamate receptor ionotropic, NMDA 3A [K05213]
GRIN3B (101534582): glutamate receptor ionotropic, NMDA 3B [K05214]
P2RX1 (101534251): P2X purinoceptor 1 [K05215]
P2RX2 (101525302): P2X purinoceptor 2 isoform X3 [K05216]
P2RX3 (101516503): P2X purinoceptor 3 [K05217]
P2RX4 (101533044): P2X purinoceptor 4 [K05218]
P2RX5 (101534161): P2X purinoceptor 5 [K05219]
P2RX6 (101519948): P2X purinoceptor 6 [K05221]
POMC (101521946): pro-opiomelanocortin [K05228]
AGRP (101522948): agouti related protein [K05231]
TAC1 (101516898): protachykinin-1 [K05239]
TAC4 (101524497): tachykinin-4 [K05241]
SLC1A1 (101525212): solute carrier family 1 (neuronal/epithelial high affinity glutamate transporter), member 1 [K05612]
SLC1A2 (101519767): solute carrier family 1 (glial high affinity glutamate transporter), member 2 [K05613]
SLC1A3 (101531728): excitatory amino acid transporter 1 isoform X1 [K05614]
SLC1A6 (101524272): solute carrier family 1 (high affinity glutamate/aspartate transporter), member 6 [K05617]
SLC1A7 (101522223): solute carrier family 1 (glutamate transporter), member 7 [K05618]
DRD5 (101535903): LOW QUALITY PROTEIN: D(1B) dopamine receptor [K05840]
PLCB3 (101520538): 1-phosphatidylinositol 4,5-bisphosphate phosphodiesterase beta-3 isoform X2 [K05858; EC 3.1.4.11]
PLCB1 (101524349): 1-phosphatidylinositol 4,5-bisphosphate phosphodiesterase beta-1 isoform X1 [K05858; EC 3.1.4.11]
PLCB4 (101524739): 1-phosphatidylinositol 4,5-bisphosphate phosphodiesterase beta-4 isoform X1 [K05858; EC 3.1.4.11]
PLCB2 (101529337): 1-phosphatidylinositol 4,5-bisphosphate phosphodiesterase beta-2 [K05858; EC 3.1.4.11]
GNB3 (101536793): guanine nucleotide-binding protein G(I)/G(S)/G(T) subunit beta-3 isoform X1 [K07825]
GNG2 (101528942): guanine nucleotide-binding protein G(I)/G(S)/G(O) subunit gamma-2 [K07826]
ADCY1 (101533323): adenylate cyclase type 1 [K08041; EC 4.6.1.1]
ADCY2 (101528674): adenylate cyclase type 2 [K08042; EC 4.6.1.1]
ADCY3 (101529277): adenylate cyclase type 3 isoform X1 [K08043; EC 4.6.1.1]
ADCY4 (101527552): adenylate cyclase type 4 isoform X2 [K08044; EC 4.6.1.1]
ADCY5 (101526286): adenylate cyclase type 5 [K08045; EC 4.6.1.1]
ADCY6 (101528764): adenylate cyclase type 6 isoform X1 [K08046; EC 4.6.1.1]
ADCY7 (101519430): adenylate cyclase type 7 [K08047; EC 4.6.1.1]
ADCY8 (101523667): adenylate cyclase type 8 isoform X1 [K08048; EC 4.6.1.1]
ADCY9 (101517485): adenylate cyclase type 9 [K08049; EC 4.6.1.1]
SLC18A1 (101522326): chromaffin granule amine transporter [K08155]
SLC18A2 (101535906): synaptic vesicular amine transporter [K08155]
P2RY13 (105942614): P2Y purinoceptor 13 [K08388]
SLC17A7 (101524515): MFS transporter, ACS family, solute carrier family 17 (sodium-dependent inorganic phosphate cotransporter), member 6/7/8 [K12302]
SLC17A6 (101530611): MFS transporter, ACS family, solute carrier family 17 (sodium-dependent inorganic phosphate cotransporter), member 6/7/8 [K12302]
SLC17A8 (101531268): MFS transporter, ACS family, solute carrier family 17 (sodium-dependent inorganic phosphate cotransporter), member 6/7/8 [K12302]
SLC17A9 (101535359): MFS transporter, ACS family, solute carrier family 17 (sodium-dependent inorganic phosphate cotransporter), member 9 [K12303]
SLC5A7 (101528427): high affinity choline transporter 1 [K14387]
SLC18A3 (101531249): vesicular acetylcholine transporter [K14636]
SLC32A1 (101519030): vesicular inhibitory amino acid transporter [K15015]
PDYN (101534059): proenkephalin-B [K15840]
PENK (101529668): proenkephalin-A [K18832]
PRKCB (101523439): protein kinase C beta type isoform X1 [K19662; EC 2.7.11.13]
PRKCG (101534827): protein kinase C gamma type isoform X1 [K19663; EC 2.7.11.13]
PNOC (101527868): prepronociceptin [K25696]
OGFRL1 (101531875): opioid growth factor receptor [K27951]
OGFR (118760792): opioid growth factor receptor [K27951]
